Target: Foxd2
Organism: Rattus norvegicus (translated from human by orthology)
Evidence: text mining, prediction, high-throughput screens or automatic expansion of pathway diagrams; not curated as such by hand
Identifier: F1LP85

Text-mined or predicted regulation:
Transcription factors without a cited paper, each regulates transcription of Foxd2: A0A8I5ZMQ8 [ENCODE-proximal, PAZAR, DoRothEA confidence D]; E2f4, Egr1, Esr1, Ets1, Hnf4a, Mitf, Prdm14, Tfap2c, Zfp263 [PAZAR, DoRothEA confidence D]; Suz12 [ENCODE-proximal]